Complex: Predicted complex ADAMTS14-C11orf58-C1orf174-EGLN3 and others
Organism: Homo sapiens
Complex Portal accession: CPX-23848

Components:
1. C11orf58 (Small acidic protein, UniProt O00193)
2. KLK3 (Prostate-specific antigen, UniProt P07288)
3. GSTP1 (Glutathione S-transferase P, UniProt P09211)
4. NFYA (Nuclear transcription factor Y subunit alpha, UniProt P23511)
5. PRTN3 (Myeloblastin, UniProt P24158)
6. TMEM69 (Transmembrane protein 69, UniProt Q5SWH9)
7. C1orf174 (UPF0688 protein C1orf174, UniProt Q8IYL3)
8. ADAMTS14 (A disintegrin and metalloproteinase with thrombospondin motifs 14, UniProt Q8WXS8)
9. TACO1 (Translational activator of cytochrome c oxidase 1, UniProt Q9BSH4)
10. TPK1 (Thiamine pyrophosphokinase 1, UniProt Q9H3S4)
11. EGLN3 (Prolyl hydroxylase EGLN3, UniProt Q9H6Z9)

hu.MAP: huMAP3_12535.1
Evidence: machine learning method evidence used in automatic assertion (ECO:0008004)